Organism: Sulfitobacter sediminilitoris. Proteins placed by automatic annotation (unreviewed entries).

Sub-pathway: xanthine from guanine
Step 1 of 1: guanine deaminase (EC 3.5.4.3). Genes: guaD (GV827_02870, A0A6P0CAG2)
  guanine + H2O + H(+) = xanthine + NH4(+) [RHEA:14665]

Pathway: guanine degradation (purine metabolism) in Sulfitobacter sediminilitoris.
